A KEGG organism pathway
Organism: Halanaeroarchaeum sulfurireducens HSR2 (Prokaryotes > Archaea > Methanobacteriota > Halanaeroarchaeum)
Projected from a reference pathway through KEGG orthologs, so not all of it need apply to this organism.

Reaction sequence 1:
Step 1: L-Glutamate => LysW-L-glutamate. L-Glutamate + alpha-Aminoadipate carrier protein LysW + ATP <=> LysW-L-glutamate + ADP + Orthophosphate (R10929, EC 6.3.2.60). Catalysed by glutamate---[amino group carrier protein] ligase: argA (HLASF_2137).
Step 2: LysW-L-glutamate => LysW-L-glutamyl 5-phosphate. LysW-L-glutamate + ATP <=> LysW-L-glutamyl 5-phosphate + ADP (R10930, EC 2.7.2.19). Catalysed by [amino group carrier protein]-L-2-aminoadipate/L-glutamate 6-kinase: argB (HLASF_2139).
Step 3: LysW-L-glutamyl 5-phosphate => LysW-L-glutamate 5-semialdehyde. LysW-L-glutamyl 5-phosphate + NADPH + H+ <=> LysW-L-glutamate 5-semialdehyde + NADP+ + Orthophosphate (R10931, EC 1.2.1.106). Catalysed by [amino group carrier protein]-6-phospho-L-2-aminoadipate/5-phospho-L-glutamate reductase: argC (HLASF_2138).
Step 4: LysW-L-glutamate 5-semialdehyde => LysW-L-ornithine. LysW-L-glutamate 5-semialdehyde + L-Glutamate <=> LysW-L-ornithine + 2-Oxoglutarate (R10932, EC 2.6.1.-). Catalysed by [amino-group carrier protein]-gamma-(L-lysyl/L-ornithyl)-L-glutamate aminotransferase: argD (HLASF_2140).
Step 5: LysW-L-ornithine => L-Ornithine. LysW-L-ornithine + H2O <=> L-Ornithine + alpha-Aminoadipate carrier protein LysW (R10933, EC 3.5.1.132). Catalysed by [amino group carrier protein]-lysine/ornithine hydrolase: argE2 (HLASF_2141).

Reaction sequence 2:
Step 1: Carbamoyl phosphate + L-Ornithine => L-Citrulline. Carbamoyl phosphate + L-Ornithine <=> Orthophosphate + L-Citrulline (R01398, EC 2.1.3.3). Catalysed by ornithine carbamoyltransferase: argF (HLASF_0794).
Step 2: L-Citrulline + L-Aspartate => N-(L-Arginino)succinate. ATP + L-Citrulline + L-Aspartate <=> AMP + Diphosphate + N-(L-Arginino)succinate (R01954, EC 6.3.4.5). Catalysed by argininosuccinate synthase: argG (HLASF_2134).
Step 3: N-(L-Arginino)succinate => L-Arginine + Fumarate. N-(L-Arginino)succinate <=> Fumarate + L-Arginine (R01086, EC 4.3.2.1). Catalysed by argininosuccinate lyase: argH (HLASF_2135).

Reaction sequence 3 (genes listed for only part of it):
Step 1: Ammonia => L-Glutamine. ATP + L-Glutamate + Ammonia <=> ADP + Orthophosphate + L-Glutamine (R00253, EC 6.3.1.2). Catalysed by glutamine synthetase: glnA1 (HLASF_0083), glnA2 (HLASF_2011).
Step 2: L-Glutamine => Carbamoyl phosphate. 2 ATP + L-Glutamine + HCO3- + H2O <=> 2 ADP + Orthophosphate + L-Glutamate + Carbamoyl phosphate (R00575, EC 6.3.5.5). Catalysed by carbamoyl-phosphate synthase large subunit: carB (HLASF_1879); carbamoyl-phosphate synthase small subunit: carA (HLASF_1882).
Step 3: Carbamoyl phosphate => L-Citrulline. Reaction R01398 (argF), as in step 1 of reaction sequence 2.
Step 4: L-Citrulline => N-(L-Arginino)succinate. Reaction R01954 (argG), as in step 2 of reaction sequence 2.
Step 5: N-(L-Arginino)succinate => L-Arginine. Reaction R01086 (argH), as in step 3 of reaction sequence 2.
Step 6: L-Arginine => CO2 + Ammonia. Reaction R13308. No gene is listed for this step.

Further reactions:
N-Acetyl-L-citrulline => L-Citrulline. N-Acetyl-L-citrulline + H2O <=> Acetate + L-Citrulline (R09107, EC 3.5.1.16). Catalysed by acetylornithine deacetylase: argE1 (HLASF_0387).
N-Acetylornithine => L-Ornithine. N-Acetylornithine + H2O <=> Acetate + L-Ornithine (R00669, EC 3.5.1.16). Catalysed by acetylornithine deacetylase: argE1.
L-Glutamate <=> Ammonia. L-Glutamate + NAD+ + H2O <=> 2-Oxoglutarate + Ammonia + NADH + H+ (R00243, EC 1.4.1.3). Catalysed by glutamate dehydrogenase (NAD(P)+): gdhA1 (HLASF_0491), gdhA2 (HLASF_1244).
Ammonia <=> Carbamoyl phosphate. ATP + Ammonia + HCO3- <=> ADP + Carbamoyl phosphate + H2O (R00150, EC 2.7.2.2). Catalysed by carbamate kinase: arcC (HLASF_0795).
L-Glutamate <=> Ammonia. L-Glutamate + NADP+ + H2O <=> 2-Oxoglutarate + Ammonia + NADPH + H+ (R00248, EC 1.4.1.3). Catalysed by glutamate dehydrogenase (NAD(P)+): gdhA1, gdhA2.
L-Glutamine => Ammonia. L-Glutamine + H2O <=> L-Glutamate + Ammonia (R00256, EC 3.5.1.2, 6.3.5.5). Catalysed by carbamoyl-phosphate synthase large subunit: carB; carbamoyl-phosphate synthase small subunit: carA; phosphoribosylformylglycinamidine synthase subunit PurQ / glutaminase: purQ (HLASF_1955).
2-Oxoglutarate => L-Glutamate. L-Aspartate + 2-Oxoglutarate <=> Oxaloacetate + L-Glutamate (R00355, EC 2.6.1.1). Catalysed by aspartate aminotransferase: aspC3 (HLASF_0759), aspC4 (HLASF_1241).

Other genes on the map:
HLASF_2136: lysine biosynthesis protein LysW [K05826]

The pathway described above: Arginine biosynthesis - Halanaeroarchaeum sulfurireducens HSR2
KEGG pathway hsu00220
Class: Metabolism > Amino acid metabolism

Modules complete in this genome:
Ornithine biosynthesis, mediated by LysW, glutamate => ornithine (M00763)
Arginine biosynthesis, ornithine => arginine (M00844)
